Organism: Sphingobacterium wenxiniae. Proteins placed by automatic annotation (unreviewed entries).

Sub-pathway: heme O from protoheme
Step 1 of 1: heme o synthase (EC 2.5.1.141). Genes: ctaB (SAMN05660206_107173, A0A1I6U0M3)
  heme b + (2E,6E)-farnesyl diphosphate + H2O = Fe(II)-heme o + diphosphate [RHEA:28070]

Pathway: heme O biosynthesis (porphyrin-containing compound metabolism) in Sphingobacterium wenxiniae.
